Organism: Echinochloa crus-galli

Inferred computationally, by protein orthology, from the curated rice pathway; names of forms and residue numbers follow that pathway's proteins.

Steps:

Reaction 1: Glutathione-disulfide reductase
Inputs: GSSG + NADPH + H+
Outputs: 2 GSH + NADP+
Location: cytosol
Enzyme or catalyst: Glutathione-disulfide reductase., glutathione-disulfide reductase (NADPH) activity (EC 1.8.1.7)
Where:
  GSSG = glutathione disulfide(2-)
  GSH = glutathionate(1-)
  Glutathione-disulfide reductase. = any of Homologues of glutathione-disulfide reductase (LOC_OS02G56850.1), Homologues of glutathione-disulfide reductase (LOC_OS03G06740.1)
  Homologues of glutathione-disulfide reductase (LOC_OS02G56850.1) = any of scaffold262.15, scaffold20.165, scaffold272.142
  Homologues of glutathione-disulfide reductase (LOC_OS03G06740.1) = any of scaffold179.284, scaffold157.316, scaffold104.294
Follows, from another pathway: glutathione peroxidase
Leads on, in another pathway, to: glutathione peroxidase

Members (6): scaffold104.294, scaffold157.316, scaffold179.284, scaffold20.165, scaffold262.15, scaffold272.142

Pathway: Glutathione redox reactions II
Plant Reactome R-ECG-1119298

Part of: Cofactor biosyntheses